Organism: Sulfurospirillum barnesii SES-3, genome GCF_000265295.1 (Campylobacterota); 11 of 12 orthologous groups of one pathway present.

- ModA, ABC-type molybdate transport system, periplasmic component (COG0725): SULBA_RS08900 (WP_014769955.1, 250 aa), SULBA_RS10855 (WP_014770338.1, 316 aa)
- ModB, ABC-type molybdate transport system, permease component (COG4149): SULBA_RS08890 (WP_014769953.1, 233 aa)
- MoaA, GTP 3',8-cyclase MoaA (COG2896; EC 4.1.99.22): SULBA_RS00875 (WP_014768389.1, 322 aa)
  GTP + AH2 + S-adenosyl-L-methionine = (8S)-3',8-cyclo-7,8-dihydroguanosine 5'-triphosphate + 5'-deoxyadenosine + L-methionine + A + H(+)
- MoaC, Molybdenum cofactor biosynthesis enzyme MoaC (COG0315; EC 4.6.1.17): SULBA_RS12490 (WP_014770659.1, 157 aa)
  (8S)-3',8-cyclo-7,8-dihydroguanosine 5'-triphosphate = cyclic pyranopterin phosphate + diphosphate
- MoaE, Molybdopterin synthase catalytic subunit MoaE (COG0314; EC 2.8.1.12): SULBA_RS11380 (WP_014770442.1, 148 aa)
  2 [molybdopterin-synthase sulfur-carrier protein]-C-terminal-Gly-aminoethanethioate + cyclic pyranopterin phosphate + H2O = molybdopterin + 2 [molybdopterin-synthase sulfur-carrier protein]-C-terminal Gly-Gly + 2 H(+)
- MoaD, Molybdopterin synthase sulfur carrier subunit MoaD (COG1977; EC 2.8.1.12): SULBA_RS08795 (WP_014769936.1, 75 aa), SULBA_RS08800 (WP_014769937.1, 92 aa), SULBA_RS11385 (WP_014770443.1, 73 aa)
  2 [molybdopterin-synthase sulfur-carrier protein]-C-terminal-Gly-aminoethanethioate + cyclic pyranopterin phosphate + H2O = molybdopterin + 2 [molybdopterin-synthase sulfur-carrier protein]-C-terminal Gly-Gly + 2 H(+)
- MobA, Molybdopterin-guanine dinucleotide biosynthesis protein A (COG0746; EC 2.7.7.77): SULBA_RS12470 (WP_014770655.1, 192 aa)
  Mo-molybdopterin + GTP + H(+) = Mo-molybdopterin guanine dinucleotide + diphosphate
- MobB, Molybdopterin-guanine dinucleotide biosynthesis adapter protein (COG1763): SULBA_RS03620 (WP_014768915.1, 165 aa)
- ThiF, Molybdopterin biosynthesis adenylyltransferase (COG0476; EC 2.7.7.80): SULBA_RS02705 (WP_014768734.1, 222 aa), SULBA_RS08805 (WP_014769938.1, 261 aa), SULBA_RS11805 (WP_014770522.1, 268 aa)
  [molybdopterin-synthase sulfur-carrier protein]-C-terminal Gly-Gly + ATP + H(+) = [molybdopterin-synthase sulfur-carrier protein]-C-terminal Gly-Gly-AMP + diphosphate
- MoeA, Molybdopterin Mo-transferase (COG0303; EC 2.10.1.1): SULBA_RS00880 (WP_014768390.1, 384 aa), SULBA_RS06545 (WP_014769492.1, 398 aa), SULBA_RS11375 (WP_014770441.1, 404 aa)
  adenylyl-molybdopterin + molybdate = Mo-molybdopterin + AMP + H(+)
- MoaB, Molybdopterin adenylyltransferase MoaB/MogA (COG0521; EC 2.7.7.75): SULBA_RS06925 (WP_014769565.1, 175 aa)
  molybdopterin + ATP + H(+) = adenylyl-molybdopterin + diphosphate
Not found in this genome: ModC (COG4148)

Pathway or system: Molybdopterin biosynthesis.
